Pathway: Carbapenem biosynthesis - Pseudomonas simiae PCL1751
KEGG pathway pfw00332
Organism: Pseudomonas simiae PCL1751 (Prokaryotes > Bacteria > other Gammaproteobacteria > Pseudomonas)
Derived from the reference map by orthology, which does not show that the pathway is active here.
Class: Metabolism > Biosynthesis of other secondary metabolites

Reactions
* L-Glutamate => L-Glutamyl 5-phosphate. ATP + L-Glutamate <=> ADP + L-Glutamyl 5-phosphate (R00239, EC 2.7.2.11). Catalysed by glutamate 5-kinase: proB (PF1751_v1c46170).
* L-Glutamyl 5-phosphate => L-Glutamate 5-semialdehyde. L-Glutamate 5-semialdehyde + Orthophosphate + NADP+ <=> L-Glutamyl 5-phosphate + NADPH + H+ (R03313, EC 1.2.1.41). Catalysed by glutamate-5-semialdehyde dehydrogenase: proA (PF1751_v1c48440).
